# Cytoskeleton organisation > microfilament network > actin polymerisation > SCAR/WAVE ARP2/3-activating complex > component SCAR

Organism: Lolium perenne
Source: MapMan bin assignment (PLAZA 5.0)

Genes assigned to this bin (5):
- V3.Lp_chr3_0G10544
- V3.Lp_chr3_0G7686
- V3.Lp_chr4_0G22346
- V3.Lp_chr4_0G2720
- V3.Lp_chr4_0G2748

Identifier: 20.2.2.2.4
Parent bin: Cytoskeleton organisation > microfilament network > actin polymerisation > SCAR/WAVE ARP2/3-activating complex
